Pathway: C5-Branched dibasic acid metabolism - Serinicoccus hydrothermalis
KEGG pathway serj00660
Organism: Serinicoccus hydrothermalis (Prokaryotes > Bacteria > Actinomycetota > Serinicoccus)
The steps and any description are KEGG's general ones. This genome's genes are matched to them by orthology.
Class: Metabolism > Carbohydrate metabolism

## Isoleucine biosynthesis, pyruvate => 2-oxobutanoate (module M00535, partly present)
(1) Pyruvate => (R)-2-Methylmalate. Reaction R07399. No gene is listed for this step.
(2) (R)-2-Methylmalate <=> 2-Methylmaleate. (R)-2-Methylmalate <=> 2-Methylmaleate + H2O (R03896, EC 4.2.1.35). Catalysed by 3-isopropylmalate/(R)-2-methylmalate dehydratase large subunit: SGUI_1284; 3-isopropylmalate/(R)-2-methylmalate dehydratase small subunit: SGUI_1285.
(3) 2-Methylmaleate <=> D-erythro-3-Methylmalate. 2-Methylmaleate + H2O <=> D-erythro-3-Methylmalate (R03898, EC 4.2.1.35). Catalysed by 3-isopropylmalate/(R)-2-methylmalate dehydratase large subunit: SGUI_1284; 3-isopropylmalate/(R)-2-methylmalate dehydratase small subunit: SGUI_1285.
(4) D-erythro-3-Methylmalate <=> 2-Oxobutanoate. 2-Oxobutanoate + CO2 + NADH + H+ <=> D-erythro-3-Methylmalate + NAD+ (R00994, EC 1.1.1.85). Catalysed by 3-isopropylmalate dehydrogenase: SGUI_1283.

## Further reactions
  Pyruvate => (S)-2-Acetolactate. (S)-2-Acetolactate + CO2 <=> 2 Pyruvate (R00226, EC 2.2.1.6). Catalysed by acetolactate synthase I/II/III large subunit: SGUI_0712, SGUI_2552; acetolactate synthase I/III small subunit: SGUI_2553.
  Itaconate <=> Itaconyl-CoA. ATP + Itaconate + CoA <=> ADP + Orthophosphate + Itaconyl-CoA (R02404, EC 6.2.1.5). Catalysed by succinyl-CoA synthetase alpha subunit: SGUI_3073; succinyl-CoA synthetase beta subunit: SGUI_3072.
